Adenosylcobalamin biosynthesis in Moheibacter sediminis

Class: Cofactor biosynthesis. Proteins placed by automatic annotation (unreviewed entries).

Sub-pathway: adenosylcobalamin from cob(II)yrinate a,c-diamide
Step 2 of 7: corrinoid adenosyltransferase (EC 2.5.1.17). Genes: SAMN06296427_102349 (A0A1W1ZB47)
  2 cob(II)alamin + reduced [electron-transfer flavoprotein] + 2 ATP = 2 adenosylcob(III)alamin + 2 triphosphate + oxidized [electron-transfer flavoprotein] + 3 H(+) [RHEA:28671]
  2 cob(II)yrinate a,c diamide + reduced [electron-transfer flavoprotein] + 2 ATP = 2 adenosylcob(III)yrinate a,c-diamide + 2 triphosphate + oxidized [electron-transfer flavoprotein] + 3 H(+) [RHEA:11528]
